Fructose and mannose metabolism in Rhodococcus equi 103S
Subsystem of AGORA2 Rhodococcus equi 103S, a genome-scale metabolic model of Rhodococcus equi 103S, version 2.01. It holds 15 reactions and 25 genes.

1. D-Fructose 2-phosphate phosphatase
   beta-D-Fructose 2-phosphate + Water <-> D-Fructose + proton + hydrogenphosphate  (cytosol)
   Genes: WP_013414822.1

2. Hexokinase (D-Fructose:ATP), EC 2.7.1.1, 2.7.1.4
   ATP + D-Fructose -> ADP + D-Fructose 6-phosphate + proton  (cytosol)
   Genes: REQ_RS04845

3. ADP:D-fructose-6-phosphate 1-phosphotransferase
   ADP + D-Fructose 6-phosphate <-> AMP + D-Fructose 1,6-bisphosphate + proton  (cytosol)
   Genes: WP_013416495.1 or WP_013416396.1 or WP_013415797.1 or REQ_RS14570 or REQ_RS01780 or REQ_RS09745

4. D-Fructose-6-phosphate D-erythrose-4-phosphate-lyase, EC 4.1.2.22
   D-Fructose 6-phosphate + hydrogenphosphate -> Acetyl phosphate + D-Erythrose 4-phosphate + Water  (cytosol)
   Genes: REQ_RS10720

5. Mannose-6-Phosphate Isomerase, EC 5.3.1.8
   D-Mannose 6-phosphate <-> D-Fructose 6-phosphate  (cytosol)
   Genes: REQ_RS16400 or WP_041674367.1

6. Ketohexokinase, EC 2.7.1.3
   ATP + D-Fructose -> ADP + D-Fructose 1-phosphate + proton  (cytosol)
   Genes: REQ_RS06365

7. D-Fructose 1-Phosphate D-Glyceraldehyde-3-Phosphate-Lyase, EC 4.1.2.13
   D-Fructose 1-phosphate <-> Dihydroxyacetone phosphate + D-Glyceraldehyde  (cytosol)
   Genes: REQ_RS19500

8. Rhamnulose-1-phosphate aldolase, EC 4.1.2.19
   L-Rhamnulose 1-phosphate <-> Dihydroxyacetone phosphate + (S)-lactaldehyde  (cytosol)
   Genes: REQ_RS10720

9. Triokinase, EC 2.7.1.28
   ATP + D-Glyceraldehyde -> ADP + Glyceraldehyde 3-phosphate + proton  (cytosol)
   Genes: REQ_RS13875

10. xylose isomerase, EC 5.3.1.5
   D-glucose <-> D-Fructose  (cytosol)
   Genes: REQ_RS05520 or WP_013415163.1

11. ATP:erythritol 4-phosphotransferase
   ATP + Erythritol <-> ADP + D-Erythritol 4-phosphate  (cytosol)
   Genes: REQ_RS16730 or WP_041674380.1

12. Fructose-2, 6-Bisphosphate 2-Phosphatase, EC 3.1.3.46
   beta-D-fructofuranose 2,6-bisphosphate(4-) + Water -> D-Fructose 6-phosphate + hydrogenphosphate  (cytosol)
   Genes: REQ_RS01290

13. Fucokinase, EC 2.7.1.52
   ATP + L-fucose -> ADP + L-Fucose 1-phosphate + proton  (cytosol)
   Genes: REQ_RS07430

14. Phosphomannomutase, EC 5.4.2.8
   D-Mannose 1-phosphate <-> D-Mannose 6-phosphate  (cytosol)
   Genes: WP_013416797.1 or REQ_RS16775 or REQ_RS16410

15. salicylaldehyde:NAD+ oxidoreductase
   Water + Nicotinamide adenine dinucleotide + Salicylaldehyde <-> 2 proton + Nicotinamide adenine dinucleotide - reduced + Salicylic acid, o-Hydroxybenzoic acid  (cytosol)
   Genes: WP_005515987.1 or REQ_RS02160

Genes: WP_013416495.1, WP_013416396.1, WP_013415797.1, REQ_RS14570, REQ_RS01780, REQ_RS09745, WP_013414822.1, REQ_RS16730, WP_041674380.1, REQ_RS10720, REQ_RS19500, REQ_RS01290, REQ_RS07430, REQ_RS04845, REQ_RS06365, REQ_RS16400, WP_041674367.1, WP_013416797.1, REQ_RS16775, REQ_RS16410, WP_005515987.1, REQ_RS02160, REQ_RS13875, REQ_RS05520, WP_013415163.1